EMBL GEMs Rhodococcus pyridinivorans SB3094: Pyruvate metabolism
Organism: Rhodococcus pyridinivorans SB3094
14 reactions and 22 genes.
The model file names no subsystems; reactions are grouped by the subsystem or pathway that their identifiers have in BiGG, VMH, KEGG or MetaCyc, so a group may be only a fragment of its pathway.

- Acetate + ATP <=> Acetyl phosphate + ADP in the cytosol. Acetate kinase (EC 2.7.2.15), encoded by Y013_RS13875.
- Acetyl-CoA + Phosphate <=> Acetyl phosphate + CoA in the cytosol. Phosphotransacetylase (EC 2.3.1.8), encoded by pta.
- Acetate + ATP + CoA => Acetyl-CoA + AMP + Diphosphate in the cytosol. Acetyl-CoA synthetase (EC 6.2.1.1), encoded by Y013_RS07070 or Y013_RS08445 or acs.
- Acetaldehyde + CoA + NAD+ <=> Acetyl-CoA + H+ + NADH in the cytosol. Acetaldehyde dehydrogenase (acetylating) (EC 1.2.1.10), encoded by Y013_RS12150 or Y013_RS15150.
- Acetate + Succinyl-CoA <=> Acetyl-CoA + Succinate in the cytosol. Succinyl-CoA:acetate CoA transferase (EC 2.8.3.18), encoded by Y013_RS00845.
- Acetol + H+ + NADPH => (S)-Propane-1,2-diol + NADP+ in the cytosol. Aldose reductase (acetol), no gene assigned.
- FAD + L-Malate => FADH2 + Oxaloacetate in the cytosol. (S)-Malate:(acceptor) oxidoreductase (EC 1.1.5.4), encoded by mqo or mqo.
- Reduced glutathione + D-Lactaldehyde + NAD+ <=> H+ + (R)-S-Lactoylglutathione + NADH in the cytosol. D-Lactaldehyde NAD+ oxidoreductase (glutathione-formylating), encoded by Y013_RS11265 or Y013_RS12805.
- L-Lactate + 2 Ferricytochrome c => Pyruvate + 2 Ferrocytochrome c C42H53FeN8O6S2 in the cytosol. L LACD, encoded by mftD.
- CoA + H+ + Pyruvate + Flavodoxin (oxidized) - obsolete => Acetyl-CoA + CO2 + Flavodoxin (reduced) - obsolete in the cytosol. Pyruvate flavodoxin oxidoreductase (EC 1.2.7.-, 1.2.7.1), encoded by WP_016694483.1 and Y013_RS17315.
- H+ + H2O + 1.5 O2 + Phosphate + Pyruvate => Acetyl phosphate + CO2 + 2 Hydrogen peroxide in the cytosol. Pyruvate Oxidase (2), encoded by Y013_RS04220.
- H+ + Pyruvate => Acetaldehyde + CO2 in the cytosol. Pyruvate decarboxylase (EC 4.1.1.1), encoded by Y013_RS07945.
- Acetaldehyde + H+ + NADH => Ethanol + NAD+ in the cytosol. Alcohol dehydrogenase  reverse rxn  acetaldehyde   ethanol (EC 1.1.1.71), encoded by Y013_RS14845.
- Ethanol + NAD+ <=> Acetaldehyde + H+ + NADH in the cytosol. Alcohol dehydrogenase (ethanol) (EC 1.1.1.71), encoded by Y013_RS24560 or Y013_RS25090 or Y013_RS06050 or Y013_RS08560 or mdo or Y013_RS14845 or Y013_RS12805.

Genes: Y013_RS12150, Y013_RS15150, Y013_RS13875, Y013_RS07070, Y013_RS08445, acs, Y013_RS14845, Y013_RS24560, Y013_RS25090, Y013_RS06050, Y013_RS08560, mdo, Y013_RS12805, mqo, Y013_RS11265, mftD, WP_016694483.1, Y013_RS17315, Y013_RS04220, pta, Y013_RS07945, Y013_RS00845